UDP-alpha-D-xylose biosynthesis in Methanolobus profundi

Class: Nucleotide-sugar biosynthesis. Proteins placed by automatic annotation (unreviewed entries).

Other members. Genes: SAMN04488696_2755 (A0A1I4UKB8)
